LPS core biosynthesis in Xylophilus ampelinus

Class: Bacterial outer membrane biogenesis. Proteins placed by automatic annotation (unreviewed entries).

Member: lipid IVA 3-deoxy-D-manno-octulosonic acid transferase (EC 2.4.99.12). Genes: DFQ15_10193 (A0A318SKY8)
  lipid IVA (E. coli) + CMP-3-deoxy-beta-D-manno-octulosonate = alpha-Kdo-(2->6)-lipid IVA (E. coli) + CMP + H(+) [RHEA:28066]
